Protein homeostasis > ubiquitin-proteasome system > ubiquitin-fold protein conjugation > ubiquitin conjugation (ubiquitylation) > ubiquitin-ligase E3 activities > RING-domain E3 ligase activities > RING-H2-class ligase activities > ATL-subclass ligase
Physcomitrium patens, MapMan bin assignment (MapMan store resource 542)

Identifier: 19.2.2.1.4.3.3.1
Parent bin: Protein homeostasis > ubiquitin-proteasome system > ubiquitin-fold protein conjugation > ubiquitin conjugation (ubiquitylation) > ubiquitin-ligase E3 activities > RING-domain E3 ligase activities > RING-H2-class ligase activities

Genes assigned to this bin (26):
- pp3c18_5860v3.1
- pp3c5_4170v3.1
- pp3c21_17280v3.1
- pp3c9_3390v3.1
- pp3c17_13190v3.1
- pp3c22_17730v3.1
- pp3c20_11600v3.1
- pp3c19_14050v3.1
- pp3c13_4710v3.1
- pp3c20_12240v3.1
- pp3c21_14400v3.1
- pp3c23_10580v3.1
- pp3c19_14040v3.1
- pp3c22_15440v3.1
- pp3c1_9560v3.1
- pp3c14_14600v3.1
- pp3c1_32230v3.1
- pp3c26_11650v3.1
- pp3c6_21080v3.1
- pp3c1_20780v3.1
- pp3c18_7100v3.1
- pp3c22_15530v3.1
- pp3c23_1651v3.1
- pp3c4_30240v3.1
- pp3c18_7090v3.1
- pp3c6_19030v3.1
